Heme O biosynthesis in Ramlibacter agri

Class: Porphyrin-containing compound metabolism. Proteins placed by automatic annotation (unreviewed entries).

Sub-pathway: heme O from protoheme
Step 1 of 1: heme o synthase (EC 2.5.1.141). Genes: ctaB (HHL11_05255, A0A848H0T8)
  heme b + (2E,6E)-farnesyl diphosphate + H2O = Fe(II)-heme o + diphosphate [RHEA:28070]
